Organism: Hordeum vulgare
Source: MapMan bin assignment (PLAZA 5.0)

Genes assigned to this bin (1):
- Horvu_MOREX_4H01G066100

MapMan bin: Protein modification > cysteine disulfide formation > endoplasmic reticulum > thiol-disulfide oxidoreductase (ERO)
Identifier: 18.12.1.1
Parent bin: Protein modification > cysteine disulfide formation > endoplasmic reticulum
